Organism: Termitidicoccus mucosus. Proteins placed by automatic annotation (unreviewed entries).

Other members. Genes: lspA (AW736_01500, A0A178IPE4)

Pathway: lipoprotein biosynthesis (signal peptide cleavage) (protein modification) in Termitidicoccus mucosus.
